Organism: Mycobacterium shinjukuense. Proteins placed by automatic annotation (unreviewed entries).

Member: tRNA (guanine(46)-N(7))-methyltransferase (EC 2.1.1.33). Genes: trmB (MSHI_32680, A0A7I7MU44)
  guanosine(46) in tRNA + S-adenosyl-L-methionine = N(7)-methylguanosine(46) in tRNA + S-adenosyl-L-homocysteine [RHEA:42708]

Pathway: N(7)-methylguanine-tRNA biosynthesis (trna modification) in Mycobacterium shinjukuense.
